5-phospho-alpha-D-ribose 1-diphosphate biosynthesis in Chitinivorax tropicus

Class: Metabolic intermediate biosynthesis. Proteins placed by automatic annotation (unreviewed entries).

Sub-pathway: 5-phospho-alpha-D-ribose 1-diphosphate from D-ribose 5-phosphate (route I)
Step 1 of 1: ribose-phosphate diphosphokinase (EC 2.7.6.1). Genes: prs (HNQ59_001706, A0A840MIE2)
  D-ribose 5-phosphate + ATP = 5-phospho-alpha-D-ribose 1-diphosphate + AMP + H(+) [RHEA:15609]

Not placed at a step:
Member: phosphopentomutase (EC 5.4.2.7). Genes: deoB (HNQ59_002472, A0A840MIZ4)
  2-deoxy-alpha-D-ribose 1-phosphate = 2-deoxy-D-ribose 5-phosphate [RHEA:27658]
  alpha-D-ribose 1-phosphate = D-ribose 5-phosphate [RHEA:18793]
